MapMan bin: Amino acid metabolism > biosynthesis > aspartate family > aspartate-derived amino acids > aspartate kinase
Species: Chondrus crispus
Database: MapMan bin assignment (Mercator4 X4, Ensembl Plants 39)
Identifier: 4.1.2.2.1
Parent bin: Amino acid metabolism > biosynthesis > aspartate family > aspartate-derived amino acids

Genes assigned to this bin (1):
- CHC_T00002228001 (hypothetical protein)
